# RrC2344_p2 targets (part 1 of 2)

Organism: Raphanus raphanistrum
Source: PlantRegMap
Method: promoter scan with the factor's binding motif, no further support

Genes with the motif in their promoter (3506):
RrC10008_p1 RrC1000_p2 RrC10032_p1 RrC10038_p1 RrC1003_p7 RrC10044_p2 RrC10059_p3 RrC1005_p2 RrC10062_p1 RrC10079_p5 RrC10087_p1 RrC10089_p1 RrC10090_p1 RrC100_p4 RrC10108_p1 RrC10109_p1 RrC10120_p1 RrC10127_p1 RrC10127_p4 RrC10136_p1 RrC10137_p2 RrC1014_p2 RrC1014_p4 RrC10170_p1 RrC10176_p1
RrC1018_p2 RrC1018_p4 RrC10194_p2 RrC10196_p3 RrC10214_p2 RrC10220_p2 RrC10225_p1 RrC1023_p3 RrC10242_p1 RrC10244_p1 RrC10246_p2 RrC10253_p1 RrC10253_p2 RrC10259_p2 RrC1025_p4 RrC10265_p1 RrC1026_p3 RrC1026_p4 RrC10274_p1 RrC1027_p5 RrC10291_p1 RrC10296_p1 RrC102_p12 RrC102_p4 RrC102_p5
RrC102_p6 RrC10304_p1 RrC10305_p1 RrC1030_p2 RrC10313_p1 RrC10316_p1 RrC10326_p1 RrC1033_p1 RrC10342_p1 RrC10347_p1 RrC10348_p1 RrC10350_p1 RrC1035_p3 RrC10363_p1 RrC10367_p1 RrC1036_p3 RrC1036_p4 RrC10371_p1 RrC1037_p5 RrC1038_p5 RrC10401_p3 RrC10405_p1 RrC10405_p2 RrC1040_p7 RrC10420_p2
RrC1042_p2 RrC10438_p2 RrC10438_p3 RrC10450_p1 RrC10457_p1 RrC1046_p5 RrC1047_p1 RrC10484_p4 RrC1048_p3 RrC10490_p1 RrC1049_p1 RrC1049_p6 RrC1050_p4 RrC10510_p1 RrC10515_p1 RrC1051_p4 RrC1051_p5 RrC10528_p1 RrC10554_p1 RrC10555_p1 RrC10585_p2 RrC10585_p3 RrC10587_p1 RrC105_p2 RrC1060_p3
RrC1061_p3 RrC10626_p1 RrC10627_p1 RrC10630_p1 RrC10647_p2 RrC10649_p1 RrC10654_p3 RrC10658_p3 RrC10672_p1 RrC10679_p1 RrC10699_p1 RrC106_p2 RrC106_p3 RrC106_p5 RrC10700_p2 RrC10727_p1 RrC10733_p1 RrC1073_p2 RrC1075_p2 RrC10770_p1 RrC1077_p3 RrC10792_p2 RrC107_p3 RrC10803_p1 RrC10817_p1
RrC10824_p1 RrC1082_p2 RrC1083_p1 RrC1083_p3 RrC10847_p1 RrC10857_p1 RrC1085_p4 RrC10864_p2 RrC1086_p2 RrC10874_p1 RrC1087_p3 RrC1087_p5 RrC10882_p1 RrC10888_p2 RrC1088_p5 RrC10891_p2 RrC10895_p1 RrC108_p1 RrC1090_p5 RrC10922_p1 RrC1092_p3 RrC10935_p1 RrC1093_p1 RrC1093_p2 RrC10941_p1
RrC1094_p8 RrC10957_p1 RrC1095_p3 RrC1095_p4 RrC1095_p6 RrC1095_p7 RrC10965_p1 RrC10971_p2 RrC10982_p1 RrC10998_p3 RrC1099_p3 RrC1099_p6 RrC11005_p1 RrC1100_p3 RrC11011_p1 RrC11023_p1 RrC11030_p3 RrC11043_p2 RrC11070_p1 RrC1107_p1 RrC11084_p1 RrC1108_p7 RrC1108_p8 RrC11096_p1 RrC110_p4
RrC110_p6 RrC11100_p1 RrC11100_p2 RrC11119_p1 RrC11120_p2 RrC11124_p2 RrC1115_p2 RrC1117_p6 RrC11181_p3 RrC11186_p1 RrC111_p10 RrC111_p3 RrC11205_p2 RrC11213_p1 RrC1121_p6 RrC11221_p3 RrC11222_p3 RrC11246_p2 RrC11248_p1 RrC1124_p2 RrC1124_p3 RrC1124_p5 RrC11259_p2 RrC1125_p3 RrC1126_p5
RrC11282_p2 RrC1128_p6 RrC11292_p3 RrC1130_p5 RrC11311_p1 RrC11311_p2 RrC11320_p1 RrC11320_p4 RrC11325_p1 RrC1132_p2 RrC1133_p1 RrC1135_p1 RrC11378_p1 RrC1137_p3 RrC11388_p1 RrC11388_p2 RrC113_p5 RrC11422_p1 RrC11426_p1 RrC11444_p1 RrC11446_p1 RrC11454_p2 RrC1145_p2 RrC1145_p3 RrC1147_p2
RrC11482_p1 RrC11488_p3 RrC1148_p4 RrC11491_p1 RrC11494_p2 RrC11495_p2 RrC114_p3 RrC11501_p1 RrC11510_p1 RrC11514_p1 RrC11528_p1 RrC1152_p2 RrC1152_p3 RrC1152_p5 RrC11530_p1 RrC11530_p2 RrC11536_p1 RrC1153_p6 RrC11541_p2 RrC11553_p1 RrC1156_p6 RrC11574_p3 RrC11578_p1 RrC11583_p1 RrC11587_p2
RrC11588_p1 RrC11594_p1 RrC1159_p2 RrC1159_p3 RrC115_p10 RrC11627_p1 RrC11645_p1 RrC11656_p1 RrC11657_p1 RrC1165_p6 RrC1167_p1 RrC11681_p1 RrC1168_p1 RrC116_p4 RrC116_p6 RrC11708_p1 RrC11708_p2 RrC11712_p1 RrC11713_p1 RrC11718_p2 RrC1172_p2 RrC1172_p4 RrC1172_p5 RrC1173_p2 RrC11741_p2
RrC11743_p1 RrC1174_p6 RrC11763_p1 RrC11794_p1 RrC11795_p1 RrC11795_p2 RrC1179_p5 RrC117_p1 RrC117_p3 RrC11800_p1 RrC11812_p1 RrC1181_p4 RrC11821_p2 RrC11827_p4 RrC11835_p1 RrC11838_p1 RrC1183_p1 RrC1183_p3 RrC1184_p3 RrC1184_p4 RrC11852_p1 RrC11855_p1 RrC11868_p1 RrC1186_p2 RrC11885_p2
RrC11889_p1 RrC1188_p1 RrC1189_p1 RrC11909_p2 RrC1190_p2 RrC11914_p1 RrC1191_p4 RrC1192_p4 RrC11937_p2 RrC11938_p1 RrC1193_p1 RrC1193_p2 RrC11958_p1 RrC11958_p2 RrC1195_p1 RrC11971_p1 RrC11971_p2 RrC11977_p1 RrC1197_p5 RrC11980_p1 RrC11987_p1 RrC1198_p5 RrC1198_p6 RrC11993_p2 RrC11_p10
RrC11_p18 RrC11_p5 RrC1200_p1 RrC1200_p2 RrC12015_p2 RrC12036_p1 RrC12042_p1 RrC1205_p1 RrC12070_p1 RrC12086_p1 RrC12092_p1 RrC12098_p1 RrC12102_p1 RrC12121_p2 RrC1212_p5 RrC1213_p6 RrC1214_p1 RrC1214_p2 RrC12151_p1 RrC12169_p1 RrC12181_p1 RrC121_p1 RrC121_p4 RrC12216_p1 RrC12225_p1
RrC12259_p1 RrC12317_p1 RrC12321_p1 RrC12336_p2 RrC12338_p1 RrC1234_p1 RrC1235_p4 RrC12379_p1 RrC1237_p1 RrC12390_p1 RrC12395_p1 RrC12396_p2 RrC123_p1 RrC123_p4 RrC12401_p1 RrC12404_p1 RrC1241_p2 RrC12429_p1 RrC1243_p2 RrC1244_p3 RrC1245_p1 RrC1246_p6 RrC12488_p1 RrC12489_p1 RrC12490_p2
RrC12494_p1 RrC12510_p2 RrC12510_p3 RrC12512_p1 RrC12515_p1 RrC12525_p1 RrC1252_p2 RrC12540_p1 RrC12540_p2 RrC12549_p2 RrC1257_p6 RrC1259_p5 RrC125_p1 RrC125_p8 RrC12614_p1 RrC12650_p2 RrC12659_p1 RrC12690_p2 RrC126_p7 RrC126_p9 RrC1271_p2 RrC1272_p1 RrC1273_p5 RrC12742_p1 RrC12745_p1
RrC12761_p3 RrC12771_p1 RrC1277_p2 RrC12783_p1 RrC127_p1 RrC127_p3 RrC12803_p2 RrC1281_p2 RrC1282_p3 RrC1282_p6 RrC12835_p1 RrC1284_p7 RrC12857_p1 RrC12884_p1 RrC12888_p2 RrC1288_p2 RrC1288_p3 RrC12898_p1 RrC12898_p2 RrC128_p2 RrC128_p5 RrC12902_p1 RrC1290_p5 RrC1292_p2 RrC12949_p1
RrC12960_p1 RrC1296_p1 RrC12971_p1 RrC12986_p1 RrC12988_p1 RrC1298_p1 RrC1299_p4 RrC13004_p1 RrC13007_p1 RrC1300_p1 RrC13010_p1 RrC13017_p2 RrC1301_p3 RrC13027_p1 RrC13029_p1 RrC13053_p1 RrC13064_p2 RrC1307_p1 RrC1307_p2 RrC1307_p7 RrC13086_p1 RrC1308_p4 RrC13100_p1 RrC1310_p5 RrC1310_p6
RrC13111_p1 RrC13118_p1 RrC1311_p3 RrC13121_p1 RrC13129_p1 RrC13132_p1 RrC1313_p4 RrC13153_p1 RrC13165_p2 RrC13179_p2 RrC1317_p4 RrC131_p6 RrC131_p8 RrC13205_p1 RrC13208_p2 RrC13229_p1 RrC13239_p1 RrC13242_p1 RrC13261_p3 RrC13267_p1 RrC1326_p2 RrC13274_p2 RrC1328_p6 RrC132_p1 RrC1331_p2
RrC13331_p1 RrC13338_p2 RrC1333_p5 RrC1334_p1 RrC1334_p6 RrC13350_p1 RrC1336_p2 RrC13385_p2 RrC13402_p2 RrC13406_p1 RrC1344_p4 RrC1345_p2 RrC1346_p1 RrC1346_p3 RrC13472_p2 RrC13510_p1 RrC13522_p2 RrC1352_p2 RrC1352_p3 RrC13544_p1 RrC13554_p1 RrC1355_p4 RrC1356_p2 RrC13576_p2 RrC1357_p2
RrC13586_p1 RrC13595_p2 RrC1359_p2 RrC13606_p1 RrC1360_p2 RrC1362_p5 RrC13641_p1 RrC1364_p5 RrC13650_p1 RrC13658_p1 RrC1365_p3 RrC13663_p1 RrC13664_p1 RrC13667_p1 RrC13671_p1 RrC13679_p1 RrC13688_p2 RrC13692_p1 RrC13692_p2 RrC1369_p2 RrC136_p2 RrC136_p3 RrC1370_p3 RrC1371_p3 RrC1372_p2
RrC1372_p6 RrC13766_p2 RrC1376_p1 RrC1376_p2 RrC137_p2 RrC137_p5 RrC137_p7 RrC137_p9 RrC13806_p1 RrC13825_p2 RrC1384_p2 RrC13862_p2 RrC13873_p1 RrC13886_p2 RrC1388_p2 RrC1388_p3 RrC13891_p1 RrC13897_p1 RrC1389_p3 RrC138_p2 RrC138_p4 RrC138_p9 RrC1390_p2 RrC1390_p3 RrC13928_p1
RrC13957_p2 RrC139_p11 RrC139_p4 RrC13_p10 RrC13_p11 RrC13_p6 RrC14012_p1 RrC1401_p4 RrC1403_p5 RrC14053_p2 RrC14069_p1 RrC1406_p2 RrC1406_p5 RrC14077_p1 RrC14087_p1 RrC14090_p1 RrC14123_p2 RrC1412_p2 RrC14130_p1 RrC1415_p3 RrC1417_p3 RrC1417_p4 RrC14186_p3 RrC1418_p1 RrC14195_p1
RrC14200_p1 RrC14207_p1 RrC14215_p2 RrC1421_p2 RrC14225_p1 RrC1424_p1 RrC14257_p1 RrC14261_p2 RrC14265_p1 RrC14269_p1 RrC14270_p1 RrC1427_p1 RrC14287_p2 RrC14297_p1 RrC142_p1 RrC142_p6 RrC14309_p1 RrC14317_p1 RrC1431_p3 RrC14324_p2 RrC14358_p1 RrC14373_p1 RrC1439_p1 RrC1440_p1 RrC14433_p1
RrC14437_p1 RrC14437_p2 RrC1443_p6 RrC14441_p1 RrC14454_p1 RrC14458_p1 RrC1445_p2 RrC14460_p1 RrC1446_p3 RrC14476_p1 RrC1448_p1 RrC14495_p1 RrC144_p11 RrC14505_p1 RrC1450_p6 RrC14530_p1 RrC14531_p1 RrC14534_p1 RrC14540_p1 RrC1454_p1 RrC14588_p1 RrC14592_p1 RrC1459_p2 RrC14626_p1 RrC14648_p1
RrC14656_p1 RrC14656_p2 RrC1465_p4 RrC146_p10 RrC146_p5 RrC14711_p1 RrC14717_p1 RrC14719_p1 RrC1472_p1 RrC14741_p2 RrC14746_p1 RrC1475_p4 RrC14763_p2 RrC14779_p2 RrC1477_p1 RrC1477_p6 RrC1478_p1 RrC1479_p1 RrC1479_p2 RrC14808_p1 RrC14827_p1 RrC14827_p2 RrC1485_p2 RrC14880_p1 RrC148_p1
RrC148_p3 RrC148_p4 RrC1490_p6 RrC1491_p2 RrC14929_p1 RrC1492_p1 RrC1492_p3 RrC1495_p3 RrC14960_p1 RrC14961_p1 RrC14962_p2 RrC14975_p1 RrC1497_p1 RrC14992_p1 RrC14_p1 RrC14_p15 RrC15001_p1 RrC15031_p2 RrC15053_p1 RrC1508_p1 RrC1508_p4 RrC15097_p2 RrC150_p4 RrC150_p5 RrC15134_p2
RrC1513_p1 RrC15145_p1 RrC1514_p4 RrC15157_p1 RrC1516_p5 RrC1516_p6 RrC15175_p1 RrC15176_p1 RrC1519_p1 RrC15207_p1 RrC15236_p1 RrC1523_p2 RrC1525_p5 RrC1526_p3 RrC1528_p4 RrC1530_p1 RrC15312_p1 RrC1531_p2 RrC1534_p4 RrC1535_p2 RrC1539_p4 RrC153_p8 RrC15406_p1 RrC15407_p1 RrC15422_p1
RrC1542_p1 RrC1543_p1 RrC1543_p3 RrC1543_p4 RrC1544_p5 RrC1544_p6 RrC15452_p2 RrC15459_p1 RrC1545_p1 RrC15477_p1 RrC15486_p1 RrC154_p10 RrC154_p9 RrC15522_p1 RrC15527_p1 RrC1553_p5 RrC15551_p2 RrC1555_p5 RrC15575_p1 RrC15576_p1 RrC15589_p1 RrC15590_p1 RrC15596_p1 RrC1560_p1 RrC15617_p1
RrC15621_p2 RrC15635_p1 RrC15637_p1 RrC1563_p3 RrC15646_p1 RrC15658_p1 RrC1566_p2 RrC15695_p1 RrC1569_p4 RrC15707_p1 RrC1570_p1 RrC15713_p1 RrC1572_p3 RrC15734_p1 RrC15748_p2 RrC1574_p4 RrC15780_p1 RrC15786_p1 RrC1579_p2 RrC15805_p1 RrC1583_p3 RrC1584_p6 RrC1585_p2 RrC1586_p3 RrC1586_p5
RrC1590_p1 RrC15916_p1 RrC15917_p1 RrC1592_p1 RrC15939_p1 RrC15946_p2 RrC1594_p3 RrC15962_p1 RrC15962_p2 RrC1596_p4 RrC15_p15 RrC15_p16 RrC15_p5 RrC15_p6 RrC1605_p5 RrC16071_p2 RrC16076_p1 RrC16090_p1 RrC16091_p2 RrC1609_p6 RrC160_p4 RrC16114_p1 RrC1612_p3 RrC16148_p2 RrC16149_p1
RrC1615_p1 RrC16166_p1 RrC16179_p1 RrC16195_p1 RrC1620_p2 RrC1620_p3 RrC16243_p1 RrC1627_p3 RrC16286_p1 RrC16292_p1 RrC16299_p1 RrC16301_p1 RrC16304_p2 RrC16336_p1 RrC1633_p3 RrC1634_p4 RrC1635_p2 RrC163_p6 RrC16414_p1 RrC16425_p2 RrC1642_p2 RrC16434_p1 RrC1643_p1 RrC16455_p1 RrC16458_p1
RrC16479_p2 RrC1647_p2 RrC16490_p1 RrC16497_p1 RrC1649_p1 RrC1649_p3 RrC164_p6 RrC164_p8 RrC1650_p3 RrC16521_p1 RrC16523_p1 RrC1654_p3 RrC16550_p2 RrC16578_p1 RrC1657_p3 RrC1659_p4 RrC165_p4 RrC1660_p5 RrC1660_p6 RrC16619_p2 RrC1661_p3 RrC16657_p1 RrC16687_p1 RrC16705_p2 RrC1670_p3
RrC1672_p3 RrC16737_p1 RrC16779_p1 RrC1678_p2 RrC1678_p6 RrC167_p8 RrC16806_p1 RrC1680_p4 RrC16814_p1 RrC1682_p6 RrC168_p2 RrC16977_p1 RrC1697_p3 RrC16991_p1 RrC16992_p2 RrC169_p10 RrC169_p11 RrC16_p13 RrC16_p17 RrC16_p3 RrC17005_p1 RrC17019_p1 RrC1706_p1 RrC17074_p1 RrC1707_p2
RrC1709_p3 RrC170_p2 RrC17109_p2 RrC17113_p1 RrC1712_p5 RrC17136_p1 RrC17138_p1 RrC1717_p4 RrC1717_p5 RrC17193_p1 RrC1719_p4 RrC1721_p2 RrC17240_p1 RrC17244_p1 RrC17259_p3 RrC17288_p1 RrC1729_p3 RrC17316_p1 RrC1731_p1 RrC17325_p1 RrC17325_p2 RrC17346_p1 RrC1734_p1 RrC17356_p1 RrC17361_p1
RrC17364_p1 RrC1739_p3 RrC1739_p4 RrC1739_p5 RrC173_p12 RrC173_p2 RrC173_p9 RrC17411_p1 RrC1743_p4 RrC17444_p1 RrC17472_p1 RrC17472_p2 RrC174_p11 RrC174_p6 RrC174_p7 RrC174_p8 RrC174_p9 RrC1750_p1 RrC1750_p3 RrC17513_p1 RrC17516_p1 RrC17518_p2 RrC1754_p2 RrC1755_p5 RrC1756_p1
RrC1756_p2 RrC1758_p5 RrC1758_p8 RrC17600_p1 RrC17622_p1 RrC17649_p1 RrC17659_p1 RrC17665_p1 RrC17675_p1 RrC17697_p1 RrC17697_p2 RrC1769_p1 RrC1770_p5 RrC17712_p1 RrC17717_p1 RrC1772_p4 RrC1774_p1 RrC17752_p1 RrC1775_p3 RrC1777_p4 RrC177_p5 RrC17801_p1 RrC1780_p1 RrC17834_p1 RrC17836_p1
RrC1784_p2 RrC17871_p1 RrC17895_p1 RrC1789_p1 RrC1789_p6 RrC178_p4 RrC17922_p1 RrC17934_p1 RrC17951_p1 RrC17951_p2 RrC17964_p1 RrC17987_p1 RrC1798_p5 RrC179_p1 RrC17_p10 RrC17_p3 RrC17_p9 RrC1803_p1 RrC1804_p4 RrC18080_p1 RrC18117_p1 RrC18135_p1 RrC18141_p1 RrC18155_p1 RrC1815_p5
RrC18189_p2 RrC1819_p1 RrC18208_p1 RrC18221_p1 RrC1822_p1 RrC1822_p2 RrC1822_p3 RrC1822_p7 RrC1823_p2 RrC18255_p2 RrC18258_p1 RrC1826_p3 RrC1827_p5 RrC1829_p6 RrC18312_p1 RrC18312_p2 RrC1831_p2 RrC18327_p1 RrC1832_p6 RrC18331_p1 RrC1836_p6 RrC183_p6 RrC183_p8 RrC18408_p1 RrC1841_p5
RrC18420_p1 RrC18425_p2 RrC18429_p1 RrC1842_p3 RrC1844_p1 RrC18458_p1 RrC1847_p2 RrC18516_p1 RrC1852_p4 RrC18536_p1 RrC18537_p1 RrC18539_p1 RrC18540_p1 RrC1856_p1 RrC1857_p5 RrC18607_p1 RrC18649_p1 RrC18690_p2 RrC186_p5 RrC18713_p1 RrC18747_p2 RrC1874_p1 RrC18751_p1 RrC1878_p3 RrC1879_p3
RrC187_p2 RrC18805_p1 RrC18811_p1 RrC18816_p1 RrC18862_p1 RrC18868_p1 RrC1886_p1 RrC18878_p1 RrC1887_p3 RrC1887_p4 RrC188_p7 RrC18921_p1 RrC18953_p2 RrC18955_p1 RrC1895_p1 RrC1897_p5 RrC1897_p6 RrC18984_p2 RrC18990_p2 RrC18_p2 RrC19034_p1 RrC1904_p5 RrC1905_p3 RrC19065_p1 RrC1909_p1
RrC190_p1 RrC190_p2 RrC1910_p1 RrC1911_p1 RrC1911_p3 RrC1911_p4 RrC19120_p1 RrC19124_p1 RrC19125_p1 RrC1916_p1 RrC19176_p1 RrC1918_p3 RrC191_p3 RrC19216_p1 RrC19227_p1 RrC19229_p1 RrC1922_p3 RrC1922_p4 RrC19234_p2 RrC1927_p1 RrC192_p10 RrC192_p5 RrC19320_p1 RrC19348_p1 RrC19395_p1
RrC19426_p1 RrC19442_p1 RrC1946_p4 RrC19479_p1 RrC1947_p3 RrC1948_p2 RrC19508_p1 RrC1950_p2 RrC1951_p1 RrC19520_p1 RrC1953_p3 RrC1953_p4 RrC19560_p1 RrC1956_p6 RrC1959_p2 RrC1959_p4 RrC195_p1 RrC1962_p1 RrC1964_p2 RrC19651_p1 RrC19684_p1 RrC19687_p1 RrC19712_p1 RrC1971_p2 RrC19732_p1
RrC1976_p2 RrC1978_p4 RrC19791_p2 RrC197_p4 RrC197_p8 RrC19800_p2 RrC1980_p7 RrC1981_p5 RrC1983_p4 RrC19848_p1 RrC1984_p3 RrC1987_p5 RrC19888_p1 RrC198_p5 RrC198_p7 RrC1990_p1 RrC1992_p2 RrC19931_p1 RrC1993_p3 RrC1998_p1 RrC199_p15 RrC199_p9 RrC19_p2 RrC1_p12 RrC1_p16
RrC20018_p1 RrC2001_p5 RrC20021_p1 RrC20029_p2 RrC20030_p1 RrC20098_p1 RrC20112_p2 RrC2013_p3 RrC2013_p4 RrC20143_p1 RrC2018_p1 RrC2018_p3 RrC201_p2 RrC2020_p1 RrC20210_p1 RrC20213_p2 RrC20241_p1 RrC2024_p3 RrC20329_p1 RrC20334_p1 RrC2034_p2 RrC2036_p2 RrC20376_p1 RrC203_p2 RrC20413_p1
RrC2041_p3 RrC2041_p7 RrC20451_p1 RrC20502_p1 RrC20507_p1 RrC20528_p1 RrC2052_p2 RrC20531_p1 RrC2055_p6 RrC2055_p7 RrC20579_p1 RrC20585_p1 RrC2058_p1 RrC2058_p3 RrC205_p10 RrC2060_p3 RrC2060_p4 RrC2063_p1 RrC20649_p1 RrC20679_p1 RrC2067_p5 RrC2068_p3 RrC2068_p4 RrC20697_p1 RrC206_p4
RrC20729_p1 RrC20745_p1 RrC2075_p3 RrC2076_p2 RrC20804_p1 RrC2083_p2 RrC2083_p3 RrC2085_p1 RrC2086_p3 RrC2090_p1 RrC2090_p5 RrC2092_p5 RrC2093_p3 RrC2093_p4 RrC2095_p5 RrC2096_p3 RrC2096_p4 RrC2096_p6 RrC2098_p3 RrC20_p6 RrC21008_p1 RrC2101_p2 RrC2102_p4 RrC21045_p2 RrC2104_p3
RrC2104_p4 RrC21069_p1 RrC21076_p1 RrC2108_p2 RrC2108_p4 RrC210_p12 RrC210_p4 RrC210_p5 RrC21122_p1 RrC2114_p2 RrC2115_p4 RrC2117_p3 RrC211_p5 RrC2121_p2 RrC2121_p4 RrC21220_p1 RrC21224_p2 RrC2123_p2 RrC21254_p1 RrC21256_p2 RrC21262_p1 RrC21263_p1 RrC2129_p3 RrC212_p6 RrC21301_p2
RrC21317_p1 RrC21319_p1 RrC2131_p1 RrC2132_p4 RrC21342_p1 RrC21345_p1 RrC21376_p1 RrC213_p3 RrC213_p4 RrC213_p9 RrC2140_p1 RrC2141_p3 RrC2142_p2 RrC2144_p1 RrC2144_p2 RrC2146_p5 RrC2148_p2 RrC2149_p1 RrC2149_p3 RrC2150_p1 RrC21521_p1 RrC21537_p1 RrC2153_p1 RrC2153_p2 RrC21540_p1
RrC21561_p1 RrC21561_p2 RrC2157_p3 RrC21588_p1 RrC21592_p1 RrC215_p1 RrC21618_p1 RrC2161_p2 RrC21645_p1 RrC21691_p1 RrC2170_p3 RrC21783_p1 RrC21793_p1 RrC21801_p1 RrC2183_p1 RrC21842_p1 RrC2184_p1 RrC2189_p1 RrC218_p12 RrC218_p4 RrC2190_p4 RrC21927_p1 RrC2193_p2 RrC21948_p1 RrC2196_p2
RrC2199_p1 RrC21_p10 RrC21_p11 RrC2203_p2 RrC2204_p2 RrC2205_p5 RrC22060_p2 RrC22120_p1 RrC22138_p1 RrC22150_p1 RrC2215_p3 RrC2218_p3 RrC22202_p1 RrC2220_p1 RrC2221_p3 RrC2222_p1 RrC2222_p3 RrC22249_p1 RrC22249_p2 RrC22251_p1 RrC2227_p1 RrC2233_p3 RrC2234_p4 RrC22380_p1 RrC2238_p3
RrC22393_p1 RrC223_p1 RrC22442_p1 RrC2244_p2 RrC2249_p3 RrC22503_p1 RrC22509_p1 RrC22514_p1 RrC2254_p2 RrC2254_p7 RrC22568_p1 RrC2257_p2 RrC2258_p2 RrC2259_p5 RrC225_p2 RrC225_p7 RrC225_p8 RrC2260_p4 RrC22614_p1 RrC22629_p1 RrC2269_p2 RrC2269_p5 RrC2271_p3 RrC2271_p4 RrC2273_p1
RrC227_p3 RrC22817_p1 RrC2283_p3 RrC22852_p1 RrC2287_p1 RrC2287_p4 RrC22894_p1 RrC22913_p1 RrC22920_p1 RrC2292_p3 RrC2293_p3 RrC2294_p1 RrC2296_p1 RrC22974_p1 RrC2298_p1 RrC22993_p1 RrC2299_p1 RrC2300_p4 RrC23035_p1 RrC2304_p1 RrC2305_p2 RrC23067_p1 RrC2306_p1 RrC2307_p1 RrC2307_p2
RrC2307_p3 RrC23081_p1 RrC230_p1 RrC23107_p1 RrC23120_p1 RrC2313_p4 RrC2315_p7 RrC23189_p1 RrC2328_p1 RrC23325_p1 RrC2332_p4 RrC2335_p3 RrC233_p4 RrC233_p5 RrC2341_p3 RrC2343_p3 RrC23466_p1 RrC2347_p1 RrC23550_p1 RrC23551_p1 RrC2355_p2 RrC2356_p2 RrC23600_p1 RrC2360_p2 RrC2364_p2
RrC2364_p3 RrC23672_p2 RrC23680_p1 RrC2371_p2 RrC23732_p1 RrC23748_p1 RrC2374_p1 RrC23761_p1 RrC23764_p1 RrC23790_p1 RrC23797_p2 RrC237_p1 RrC237_p2 RrC2380_p1 RrC2380_p3 RrC2381_p2 RrC23820_p1 RrC2383_p2 RrC23855_p1 RrC23889_p1 RrC23896_p1 RrC2389_p1 RrC238_p4 RrC23925_p1 RrC23940_p1
RrC2395_p4 RrC2397_p4 RrC23994_p1 RrC23_p13 RrC23_p14 RrC23_p4 RrC24021_p2 RrC24034_p1 RrC24061_p1 RrC2406_p2 RrC2407_p5 RrC24124_p1 RrC2412_p3 RrC2413_p3 RrC2415_p1 RrC2415_p2 RrC24174_p1 RrC2420_p1 RrC2426_p1 RrC2430_p2 RrC2432_p1 RrC24333_p1 RrC2433_p3 RrC24347_p1 RrC24376_p1
RrC2437_p2 RrC2438_p2 RrC2440_p2 RrC2441_p1 RrC2445_p2 RrC24463_p1 RrC2447_p1 RrC24489_p1 RrC244_p2 RrC244_p4 RrC244_p8 RrC2451_p4 RrC2451_p5 RrC2451_p6 RrC24521_p1 RrC2452_p4 RrC24569_p1 RrC2458_p3 RrC2458_p6 RrC2459_p1 RrC245_p7 RrC2461_p4 RrC24668_p1 RrC2469_p3 RrC246_p2
RrC24707_p1 RrC2470_p4 RrC24713_p1 RrC24749_p1 RrC2474_p2 RrC24751_p1 RrC2477_p4 RrC2479_p2 RrC24800_p1 RrC2481_p3 RrC24825_p1 RrC2482_p3 RrC2482_p4 RrC24830_p1 RrC24893_p1 RrC248_p4 RrC2492_p1 RrC2493_p1 RrC24974_p1 RrC249_p2 RrC24_p3 RrC25018_p1 RrC2504_p2 RrC2506_p1 RrC2509_p2
RrC250_p3 RrC250_p6 RrC2511_p2 RrC2512_p1 RrC25151_p1 RrC251_p2 RrC2520_p3 RrC2521_p2 RrC2525_p4 RrC2526_p4 RrC2528_p2 RrC25326_p2 RrC25336_p1 RrC25353_p1 RrC25365_p1 RrC2536_p3 RrC2537_p4 RrC2538_p2 RrC2542_p3 RrC2544_p2 RrC2545_p1 RrC2545_p3 RrC25463_p1 RrC25493_p1 RrC254_p2
RrC254_p3 RrC254_p7 RrC254_p8 RrC25533_p1 RrC25550_p1 RrC2556_p2 RrC25594_p1 RrC25625_p1 RrC2562_p2 RrC2566_p3 RrC2567_p3 RrC2568_p1 RrC256_p6 RrC25703_p1 RrC25728_p1 RrC25730_p1 RrC25741_p1 RrC25755_p1 RrC25768_p1 RrC2577_p4 RrC25792_p1 RrC2579_p2 RrC257_p10 RrC257_p5 RrC2584_p3
RrC2587_p1 RrC2589_p2 RrC2589_p4 RrC25908_p1 RrC2591_p1 RrC25924_p1 RrC2592_p1 RrC25931_p1 RrC25984_p1 RrC25994_p2 RrC259_p4 RrC25_p5 RrC2600_p2 RrC2600_p6 RrC2603_p3 RrC2604_p3 RrC26050_p1 RrC2608_p2 RrC26091_p1 RrC26108_p1 RrC26123_p1 RrC2612_p1 RrC2612_p4 RrC2613_p1 RrC2614_p5
RrC2615_p1 RrC2615_p2 RrC26193_p2 RrC2619_p1 RrC26209_p1 RrC26219_p1 RrC2625_p5 RrC2626_p2 RrC2626_p5 RrC2630_p3 RrC26324_p1 RrC2632_p2 RrC2632_p3 RrC26360_p1 RrC26376_p1 RrC26382_p1 RrC26407_p1 RrC2642_p2 RrC2643_p2 RrC2644_p2 RrC2645_p1 RrC2650_p2 RrC2650_p4 RrC2651_p1 RrC26547_p1
RrC2657_p2 RrC26591_p1 RrC2660_p2 RrC26647_p1 RrC2668_p2 RrC2668_p3 RrC266_p3 RrC2673_p2 RrC26765_p1 RrC2676_p1 RrC26842_p1 RrC2685_p2 RrC26860_p1 RrC26883_p1 RrC26897_p1 RrC2691_p1 RrC2691_p2 RrC2694_p1 RrC2695_p2 RrC2697_p3 RrC27015_p1 RrC27015_p2 RrC2705_p2 RrC2707_p1 RrC270_p3
RrC270_p8 RrC27111_p1 RrC2713_p5 RrC2713_p6 RrC271_p2 RrC27218_p1 RrC272_p9 RrC27312_p1 RrC2736_p2 RrC27387_p1 RrC273_p4 RrC27438_p1 RrC27438_p2 RrC27441_p1 RrC2744_p2 RrC2747_p1 RrC2751_p4 RrC27524_p1 RrC2753_p1 RrC27577_p1 RrC2759_p2 RrC275_p1 RrC2763_p1 RrC2763_p2 RrC276_p2
RrC27713_p1 RrC27727_p1 RrC2773_p3 RrC27744_p1 RrC2775_p2 RrC2776_p1 RrC2776_p2 RrC2779_p2 RrC277_p5 RrC2786_p1 RrC2786_p3 RrC2788_p3 RrC2793_p1 RrC27968_p1 RrC2796_p4 RrC27_p2 RrC28046_p1 RrC2808_p1 RrC28167_p1 RrC2816_p1 RrC2816_p2 RrC2818_p2 RrC2819_p5 RrC281_p6 RrC281_p9
RrC28205_p1 RrC2822_p3 RrC2823_p1 RrC2823_p4 RrC2828_p3 RrC2829_p2 RrC282_p7 RrC28316_p1 RrC2832_p1 RrC2832_p3 RrC28366_p1 RrC28388_p1 RrC283_p10 RrC283_p6 RrC283_p7 RrC283_p8 RrC283_p9 RrC2842_p1 RrC28478_p1 RrC2848_p3 RrC284_p3 RrC2852_p1 RrC28543_p1 RrC28545_p1 RrC2856_p5
RrC28584_p1 RrC2858_p2 RrC2859_p5 RrC28604_p1 RrC2861_p1 RrC2861_p2 RrC2862_p2 RrC2864_p2 RrC286_p10 RrC286_p3 RrC286_p8 RrC286_p9 RrC2870_p1 RrC2871_p1 RrC2873_p4 RrC28746_p1 RrC28757_p2 RrC28768_p1 RrC2877_p1 RrC2883_p2 RrC28848_p1 RrC2893_p3 RrC2894_p2 RrC28988_p1 RrC2899_p2
RrC2899_p4 RrC289_p7 RrC28_p11 RrC28_p12 RrC28_p2 RrC29018_p1 RrC2903_p1 RrC2904_p1 RrC2906_p4 RrC29074_p1 RrC2907_p1 RrC2909_p5 RrC290_p7 RrC2912_p1 RrC2912_p5 RrC29151_p1 RrC2920_p1 RrC2921_p1 RrC2923_p6 RrC29242_p1 RrC2924_p3 RrC29285_p1 RrC292_p10 RrC292_p5 RrC2934_p2
RrC2935_p3 RrC2935_p4 RrC2935_p5 RrC2936_p4 RrC2937_p4 RrC2939_p2 RrC293_p2 RrC2941_p4 RrC2942_p2 RrC2944_p3 RrC2945_p3 RrC29499_p1 RrC2949_p2 RrC294_p1 RrC29508_p1 RrC29514_p1 RrC29517_p1 RrC2952_p1 RrC2954_p1 RrC2956_p2 RrC2959_p3 RrC295_p5 RrC29602_p1 RrC2961_p1 RrC29633_p1
